One subsystem of Lelliottia_amnigena_S47_bc47_testmultiplegenomes (TheMEMOLab/SalmonMicrobialGenomeAtlas_SMGA), a genome-scale metabolic model of Lelliottia amnigena: 13 reactions and 11 genes.
The model file names no subsystems; reactions are grouped by the subsystem or pathway that their identifiers have in BiGG, VMH, KEGG or MetaCyc, so a group may be only a fragment of its pathway.

reaction | equation | compartment | EC | gene rule | PMID
D mannose 6 phosphate 1 6 phosphomutase | D-Mannose 6-phosphate <=> D-Mannose 1-phosphate | cytosol | 5.4.2.8 | Lelliottia_amnigena_S47_bc47__testmultiplegenomes.RAST.CDS.535 | -
GDP mannose mannophosphohydrolase | H2O + GDP-D-mannose <=> 2 H+ + GMP + D-Mannose 1-phosphate | cytosol | 3.6.1.-, 3.6.1.21 | Lelliottia_amnigena_S47_bc47__testmultiplegenomes.RAST.CDS.203 | -
GDP D mannose 1 phosphate guanylyltransferase | GDP + D-Mannose 1-phosphate => Phosphate + GDP-D-mannose | cytosol | 2.7.7.22 | Lelliottia_amnigena_S47_bc47__testmultiplegenomes.RAST.CDS.534 | -
GDP mannose 4 6 hydro lyase GDP 4 dehydro 6 deoxy D mannose forming | GDP-D-mannose => H2O + GDP-4-dehydro-6-deoxy-D-mannose | cytosol | 4.2.1.47 | Lelliottia_amnigena_S47_bc47__testmultiplegenomes.RAST.CDS.530 | -
GDP L fucose NADP plus 4 oxidoreductase 3 5 epimerizing | NADP+ + GDP-L-fucose <=> H+ + NADPH + GDP-4-dehydro-6-deoxy-D-mannose | cytosol | 1.1.1.271 | Lelliottia_amnigena_S47_bc47__testmultiplegenomes.RAST.CDS.531 | -
ATP D fructose 1 phosphate 6 phosphotransferase | ATP + D-Fructose 1-phosphate => H+ + ADP + D-Fructose 1,6-bisphosphate | cytosol | 2.7.1.56 | Lelliottia_amnigena_S47_bc47__testmultiplegenomes.RAST.CDS.407 | -
L Rhamnose ketol isomerase | L-Rhamnose <=> L-Rhamnulose | cytosol | 5.3.1.14 | Lelliottia_amnigena_S47_bc47__testmultiplegenomes.RAST.CDS.3994 | -
ATP L rhamnulose 1 phosphotransferase | ATP + L-Rhamnulose => H+ + ADP + L-Rhamnulose 1-phosphate | cytosol | 2.7.1.5 | Lelliottia_amnigena_S47_bc47__testmultiplegenomes.RAST.CDS.3995 | -
L Rhamnulose 1 phosphate lactaldehyde lyase | L-Rhamnulose 1-phosphate <=> Dihydroxyacetone phosphate + L-Lactaldehyde | cytosol | 4.1.2.19 | Lelliottia_amnigena_S47_bc47__testmultiplegenomes.RAST.CDS.3993 | -
D Fructose 1 phosphate D glyceraldehyde 3 phosphate lyase | D-Fructose 1-phosphate <=> Dihydroxyacetone phosphate + D-Glyceraldehyde | cytosol | 4.1.2.13 | Lelliottia_amnigena_S47_bc47__testmultiplegenomes.RAST.CDS.4851 | -
L Rhamnose ketol isomerase | beta-L-Rhamnose <=> L-Rhamnulose | cytosol | 5.3.1.14 | Lelliottia_amnigena_S47_bc47__testmultiplegenomes.RAST.CDS.3994 | -
L Rhamnose ketol isomerase | alpha-L-Rhamnose <=> L-Rhamnulose | cytosol | 5.3.1.14 | Lelliottia_amnigena_S47_bc47__testmultiplegenomes.RAST.CDS.3994 | -
Protein Npai phosphohistidine sugar Npai phosphotransferase | L Sorbose + nprsphis <=> srbL1p + phis | cytosol | 2.7.1.69 | Lelliottia_amnigena_S47_bc47__testmultiplegenomes.RAST.CDS.887 | -

Subsystem: Fructose and mannose metabolism